# RNA processing > organelle RNA modification > C-to-U RNA editing > PPR-type RNA editing factor activities > RNA editing factor *(OTP71)

Organism: Solanum tuberosum
Source: MapMan bin assignment (Mercator4 v7, UniTato)

Genes assigned to this bin (1):
- Soltu.DM.03G026040

Identifier: 15.7.3.3.26
Parent bin: RNA processing > organelle RNA modification > C-to-U RNA editing > PPR-type RNA editing factor activities
